Organism: Pseudomonas simiae. Proteins placed by automatic annotation (unreviewed entries).

Sub-pathway: L-kynurenine from L-tryptophan
Step 1 of 2: tryptophan 2,3-dioxygenase (EC 1.13.11.11). Genes: kynA (PS417_23705, A0A1N7UNF9)
  L-tryptophan + O2 = N-formyl-L-kynurenine [RHEA:24536]
Step 2 of 2: arylformamidase (EC 3.5.1.9). Genes: kynB (PS417_23710, A0A1N7UF14)
  N-formyl-L-kynurenine + H2O = L-kynurenine + formate + H(+) [RHEA:13009]

Pathway: L-tryptophan degradation via kynurenine pathway (amino-acid degradation) in Pseudomonas simiae.
